# LOC106312074 targets

Organism: Brassica oleracea
Source: PlantRegMap
Method: promoter motif matches that lie in conserved elements or pass the FunTFBS conservation filter

Targets with a functional binding site (FunTFBS) (57):
LOC106293122, LOC106293899, LOC106294585, LOC106295375, LOC106295889, LOC106295981, LOC106296794, LOC106297837, LOC106298268, LOC106300671, LOC106300736, LOC106301038, LOC106302154, LOC106302172, LOC106302564, LOC106304857, LOC106306762, LOC106307258, LOC106308200, LOC106309710, LOC106311471, LOC106311920, LOC106312191, LOC106312192, LOC106312300,
LOC106312301, LOC106312747, LOC106312865, LOC106313033, LOC106313316, LOC106313567, LOC106317061, LOC106317377, LOC106319499, LOC106324275, LOC106326852, LOC106327288, LOC106330006, LOC106332097, LOC106332115, LOC106332478, LOC106333152, LOC106334031, LOC106335937, LOC106336023, LOC106336325, LOC106336869, LOC106337528, LOC106337609, LOC106337616,
LOC106339606, LOC106340760, LOC106341613, LOC106341906, LOC106342167, LOC106342414, LOC106342634

Targets with a motif in a conserved element (398):
LOC106292270, LOC106292544, LOC106292779, LOC106293169, LOC106293492, LOC106293714, LOC106293810, LOC106293820, LOC106294472, LOC106294473, LOC106294485, LOC106294566, LOC106294656, LOC106294728, LOC106294749, LOC106294788, LOC106294908, LOC106294911, LOC106295129, LOC106295713, LOC106295967, LOC106296047, LOC106296236, LOC106296265, LOC106296377,
LOC106296440, LOC106296556, LOC106296616, LOC106297077, LOC106297411, LOC106297490, LOC106297532, LOC106297968, LOC106298097, LOC106298152, LOC106298455, LOC106298590, LOC106298620, LOC106298853, LOC106299095, LOC106299103, LOC106299113, LOC106299601, LOC106299639, LOC106299797, LOC106299949, LOC106300375, LOC106300400, LOC106300440, LOC106300449,
LOC106300682, LOC106300705, LOC106300710, LOC106300750, LOC106300774, LOC106301405, LOC106301458, LOC106301481, LOC106301527, LOC106301584, LOC106301633, LOC106301935, LOC106302116, LOC106302644, LOC106303498, LOC106303729, LOC106303824, LOC106303854, LOC106304106, LOC106304264, LOC106304284, LOC106304471, LOC106304611, LOC106304634, LOC106305050,
LOC106305112, LOC106305485, LOC106305593, LOC106305636, LOC106305723, LOC106305817, LOC106306155, LOC106306191, LOC106306364, LOC106306388, LOC106306443, LOC106306503, LOC106306538, LOC106306562, LOC106306565, LOC106306722, LOC106306831, LOC106306931, LOC106306942, LOC106306944, LOC106307224, LOC106307445, LOC106307448, LOC106307643, LOC106307776,
LOC106307843, LOC106307865, LOC106307985, LOC106308194, LOC106308222, LOC106308425, LOC106309026, LOC106309277, LOC106309369, LOC106309388, LOC106309509, LOC106309515, LOC106309599, LOC106309688, LOC106309730, LOC106309763, LOC106309917, LOC106310015, LOC106310236, LOC106310445, LOC106310613, LOC106310673, LOC106310771, LOC106310856, LOC106310902,
LOC106310969, LOC106310984, LOC106311081, LOC106311155, LOC106311170, LOC106311336, LOC106311392, LOC106311408, LOC106311426, LOC106311519, LOC106311605, LOC106311693, LOC106311952, LOC106312000, LOC106312081, LOC106312228, LOC106312328, LOC106312381, LOC106312502, LOC106312561, LOC106312605, LOC106312635, LOC106312637, LOC106312678, LOC106312851,
LOC106312902, LOC106312966, LOC106313367, LOC106313438, LOC106313440, LOC106313526, LOC106313738, LOC106313763, LOC106313776, LOC106314077, LOC106314255, LOC106314387, LOC106314388, LOC106315318, LOC106315401, LOC106315787, LOC106315876, LOC106316013, LOC106316094, LOC106316233, LOC106316248, LOC106316393, LOC106316407, LOC106316894, LOC106316979,
LOC106317356, LOC106317384, LOC106317478, LOC106317487, LOC106317559, LOC106317872, LOC106318041, LOC106318154, LOC106318155, LOC106318193, LOC106318199, LOC106318312, LOC106318371, LOC106318513, LOC106318521, LOC106318525, LOC106318604, LOC106318606, LOC106318653, LOC106318660, LOC106318662, LOC106318764, LOC106318846, LOC106319008, LOC106319054,
LOC106319096, LOC106319132, LOC106319229, LOC106319255, LOC106319286, LOC106319389, LOC106319737, LOC106319945, LOC106320077, LOC106320465, LOC106320602, LOC106320798, LOC106321319, LOC106321488, LOC106321648, LOC106322498, LOC106322601, LOC106322604, LOC106322718, LOC106322764, LOC106322914, LOC106323157, LOC106323441, LOC106323674, LOC106323678,
LOC106324228, LOC106324436, LOC106324462, LOC106324787, LOC106324861, LOC106324888, LOC106324913, LOC106325461, LOC106325512, LOC106325558, LOC106325663, LOC106325664, LOC106325744, LOC106325747, LOC106325851, LOC106325906, LOC106326014, LOC106326149, LOC106326216, LOC106326230, LOC106326280, LOC106326342, LOC106326455, LOC106326535, LOC106326579,
LOC106326748, LOC106326820, LOC106326842, LOC106326930, LOC106326997, LOC106327495, LOC106327592, LOC106327741, LOC106327870, LOC106327872, LOC106327879, LOC106327883, LOC106327920, LOC106327979, LOC106328212, LOC106328320, LOC106328321, LOC106328468, LOC106328481, LOC106328484, LOC106328542, LOC106328920, LOC106329120, LOC106329203, LOC106329320,
LOC106329637, LOC106329662, LOC106329779, LOC106329815, LOC106329953, LOC106330320, LOC106330495, LOC106331042, LOC106331243, LOC106331271, LOC106331375, LOC106331397, LOC106331569, LOC106331890, LOC106331920, LOC106332457, LOC106332531, LOC106332689, LOC106332720, LOC106332794, LOC106332857, LOC106333164, LOC106333312, LOC106333339, LOC106333609,
LOC106333726, LOC106334012, LOC106334089, LOC106334140, LOC106334206, LOC106334215, LOC106334519, LOC106334605, LOC106334662, LOC106334962, LOC106335543, LOC106335671, LOC106335676, LOC106335699, LOC106335804, LOC106335885, LOC106335972, LOC106336008, LOC106336092, LOC106336206, LOC106336297, LOC106336301, LOC106336357, LOC106336484, LOC106336562,
LOC106336565, LOC106336588, LOC106336598, LOC106336900, LOC106336974, LOC106337048, LOC106337081, LOC106337203, LOC106337354, LOC106337368, LOC106337378, LOC106337416, LOC106337590, LOC106337676, LOC106338817, LOC106339100, LOC106339206, LOC106339252, LOC106339284, LOC106339285, LOC106339501, LOC106339573, LOC106340151, LOC106340618, LOC106340660,
LOC106340665, LOC106340704, LOC106340860, LOC106340870, LOC106340881, LOC106341163, LOC106341559, LOC106341747, LOC106341990, LOC106342010, LOC106342040, LOC106342117, LOC106342153, LOC106342166, LOC106342230, LOC106342322, LOC106342432, LOC106342466, LOC106342588, LOC106342758, LOC106342828, LOC106343061, LOC106343283, LOC106343324, LOC106343366,
LOC106343376, LOC106343389, LOC106343473, LOC106343493, LOC106343503, LOC106344232, LOC106344288, LOC106344658, LOC106345027, nad4, nad6, orf113a, orf135, rps12, TRNAC-GCA, TRNAE-UUC, TRNAF-GAA, TRNAI-AAU, TRNAL-UAG, TRNAP-AGG, TRNAR-UCU, TRNAV-CAC, trnS

Product: transcription factor MYB51-like
